# Sulfur relay system - Solea senegalensis (Senegalese sole)
KEGG pathway ssen04122
Organism: Solea senegalensis (Senegalese sole) (Eukaryotes > Animals > Fishes > other Teleostei)
The steps and any description are KEGG's general ones. This genome's genes are matched to them by orthology.
Class: Genetic Information Processing > Folding, sorting and degradation

Ubiquitin and ubiquitin-like proteins (Ubls) are signalling messengers that control many cellular functions, such as cell proliferation, apoptosis, and DNA repair. It is suggested that Ub-protein modification evolved from prokaryotic sulfurtransfer systems. Molybdenum cofactor (Moco) and thiamin are sulfur-containing cofactors whose biosynthesis includes a key sulfur transfer step that uses unique sulfur carrier proteins, MoaD and ThiS. Ubiquitin, MoaD, and ThiS are all structurally related proteins whose C-termini are activated through adenylation by homologous E1-like enzymes. s2T biosynthesis may share similar chemistry with Moco and thiamin synthesis. In Saccharomyces cerevisiae, Urm1 and Uba4 function as part of a ubl protein conjugation system, though they have sequence homology to bacterial sulfur-transfer enzymes and the ability to function in sulfur transfer.

## Interactions and regulation (reference wiring, genes placed by orthology)
- Key: -> activation, -| inhibition, => induced expression, =| repressed expression, --- binding, -+- dissociation, ..> indirect effect, -/- lost interaction, ... state change.
- nfs1 -> 122771107 [TST] group (122771107 [TST], 122785416 [TST], 122785491 [TST], 122785492 [TST])
- 122771107 [TST] group -> mocs3
- ctu1 -> ctu2
- nfs1 -> mocs3
- urm1 -> mocs3
- 122761382 [MOCS2B] --- mocs3; mocs2

## Genes
- 122771107: 3-mercaptopyruvate sulfurtransferase-like [K01011; EC 2.8.1.1, 2.8.1.2]
- 122785416: 3-mercaptopyruvate sulfurtransferase-like [K01011; EC 2.8.1.1, 2.8.1.2]
- 122785491: 3-mercaptopyruvate sulfurtransferase-like [K01011; EC 2.8.1.1, 2.8.1.2]
- 122785492: thiosulfate sulfurtransferase-like [K01011; EC 2.8.1.1, 2.8.1.2]
- 122761382: molybdopterin synthase catalytic subunit [K03635; EC 2.8.1.12]
- nfs1 (122768625): cysteine desulfurase [K04487; EC 2.8.1.7]
- mocs3 (122782439): adenylyltransferase and sulfurtransferase [K11996; EC 2.7.7.80, 2.8.1.11]
- urm1 (122787093): ubiquitin related modifier 1 [K12161]
- ctu1 (122769666): cytoplasmic tRNA 2-thiolation protein 1 [K14168; EC 2.7.7.-]
- ctu2 (122782249): cytoplasmic tRNA 2-thiolation protein 2 [K14169]
- mocs2 (122761383): molybdopterin synthase sulfur carrier subunit [K21232]
